# RNA processing > organelle machinery > RNA modification > C-to-U RNA editing > PPR-type RNA editing factor activities > RNA editing factor (MEF12)

Organism: Secale cereale
Source: MapMan bin assignment (PLAZA 5.0)

Genes assigned to this bin (1):
- GWHGASIY013223

Identifier: 16.11.3.3.4.10
Parent bin: RNA processing > organelle machinery > RNA modification > C-to-U RNA editing > PPR-type RNA editing factor activities
